Organism: Laodelphax striatellus. Proteins placed by automatic annotation (unreviewed entries).

Other members. Genes: LSTR_LSTR015285 (A0A482XJT4)

Pathway: biotin biosynthesis (cofactor biosynthesis) in Laodelphax striatellus.
